Gluconeogenesis in Furfurilactobacillus rossiae L1

Genome GCF_013394005.1 (Bacilli); 1 of 6 orthologous groups present.

- SuhB, Archaeal fructose-1,6-bisphosphatase (COG0483; EC 3.1.3.11): LROSL1_RS07590 (WP_178914234.1, 259 aa), LROSL1_RS08095 (WP_178914303.1, 260 aa)
  beta-D-fructose 1,6-bisphosphate + H2O = beta-D-fructose 6-phosphate + phosphate
Not found in this genome: PpsA (COG0574), PckA (COG1866), PckG (COG1274), Fbp (COG0158), FbpC (COG3855)
